Alternate Carbon Metabolism in Kangiella sediminilitoris KCTC 23892
Subsystem of EMBL GEMs Kangiella sediminilitoris KCTC 23892, a genome-scale metabolic model of Kangiella sediminilitoris KCTC 23892. It holds 25 reactions and 29 genes.
The model file names no subsystems; reactions are grouped by the subsystem or pathway that their identifiers have in BiGG, VMH, KEGG or MetaCyc, so a group may be only a fragment of its pathway.

reaction | equation | compartment | EC | gene rule | PMID
A5PISO: Arabinose-5-phosphate isomerase | D-Ribulose 5-phosphate <=> D-Arabinose 5-phosphate | cytosol | 5.3.1.13 | WP_068992776.1 | -
ACCOAL: Acetate-CoA ligase (ADP-forming) | ATP + Coenzyme A + Propionate (n-C3:0) => ADP + Phosphate + Propanoyl-CoA | cytosol | 6.2.1.13 | WP_068993502.1 | -
MCITS: 2-methylcitrate synthase | H2O + Oxaloacetate + Propanoyl-CoA => 2-Methylcitrate + Coenzyme A + H+ | cytosol | 2.3.3.5 | WP_068990262.1 | -
MCITD: 2-methylcitrate dehydratase | 2-Methylcitrate => Cis-2-Methylaconitate + H2O | cytosol | 4.2.1.79 | WP_068990308.1 | -
MICITDr: 2-methylisocitrate dehydratase | Cis-2-Methylaconitate + H2O <=> Methylisocitrate | cytosol | 4.2.1.99 | WP_068988959.1 or WP_068990266.1 or WP_068991421.1 | -
MCITL2: Methylisocitrate lyase | Methylisocitrate <=> Pyruvate + Succinate | cytosol | 4.1.3.30 | WP_068990258.1 | -
POR3b: Pyruvate synthase | 2-Oxobutanoate + Coenzyme A + Ferredoxin (oxidized form 4:2) <=> CO2 + H+ + Propanoyl-CoA + Ferredoxin (reduced form 4:2) | cytosol | - | - | -
VOR1b: 4-methyl-2-oxopentaoate dehydrogenase (ferredoxin) | 4-Methyl-2-oxopentanoate + Coenzyme A + Ferredoxin (oxidized form 4:2) <=> CO2 + H+ + Isovaleryl-CoA + Ferredoxin (reduced form 4:2) | cytosol | - | - | -
VOR2b: 3-methyl-2-oxobutanoate dehydrogenase (ferredoxin) | 3-Methyl-2-oxobutanoate + Coenzyme A + Ferredoxin (oxidized form 4:2) <=> CO2 + H+ + Isobutyryl-CoA + Ferredoxin (reduced form 4:2) | cytosol | - | - | -
ACM6PH: N-acetylmuramate 6-phosphate hydrolase | N-acetylmuramate 6-phosphate + H2O => N-Acetyl-D-glucosamine 6-phosphate + D-Lactate | cytosol | 4.2.1.126 | - | -
AGDC: N-acetylglucosamine-6-phosphate deacetylase | N-Acetyl-D-glucosamine 6-phosphate + H2O => Acetate + D-Glucosamine 6-phosphate | cytosol | 3.5.1.25 | WP_083217799.1 | -
ALLTAMH: Allantoate amidohydrolase | Allantoate + 2 H+ + 2 H2O => CO2 + 2 Ammonium + (-)-Ureidoglycolate | cytosol | 3.5.3.9 | WP_068994337.1 | -
ARABDI: L-fucose isomerase | D Arabinose <=> D-Ribulose | cytosol | 5.3.1.3 | WP_068994444.1 | -
CDGUNPD: 3,5-cyclic-nucleotide phosphodiesterase | H2O + Cyclic diguanosine monophosphate => H+ + 5-Phosphoguanylyl(3->5)guanosine | cytosol | - | WP_068988419.1 or WP_068988747.1 or WP_068993655.1 or WP_068993785.1 or WP_068994348.1 or WP_083217869.1 | -
FAO4: Fatty acid oxidation (Butanoyl-CoA ) | Butanoyl-CoA + Flavin adenine dinucleotide oxidized + H2O + Nicotinamide adenine dinucleotide => Acetoacetyl-CoA + Flavin adenine dinucleotide reduced + H+ + Nicotinamide adenine dinucleotide - reduced | cytosol | - | WP_068988210.1 and WP_068990812.1 | -
G3PD2: Glycerol-3-phosphate dehydrogenase (NADP) | Glycerol 3-phosphate + Nicotinamide adenine dinucleotide phosphate <=> Dihydroxyacetone phosphate + H+ + Nicotinamide adenine dinucleotide phosphate - reduced | cytosol | 1.1.1.94 | WP_068988743.1 | -
HEX7: Hexokinase (D-fructose:ATP) | ATP + D-Fructose => ADP + D-Fructose 6-phosphate + H+ | cytosol | 2.7.1.4 | WP_068990133.1 | -
HPYRI: Hydroxypyruvate isomerase | Hydroxypyruvate <=> 2-Hydroxy-3-oxopropanoate | cytosol | 5.3.1.22 | - | -
TRSARr: Tartronate semialdehyde reductase | 2-Hydroxy-3-oxopropanoate + H+ + Nicotinamide adenine dinucleotide - reduced <=> (R)-Glycerate + Nicotinamide adenine dinucleotide | cytosol | 1.1.1.60 | - | -
HPYRRx: Hydroxypyruvate reductase (NADH) | H+ + Hydroxypyruvate + Nicotinamide adenine dinucleotide - reduced => (R)-Glycerate + Nicotinamide adenine dinucleotide | cytosol | 1.1.1.81 | WP_068988379.1 or WP_068991020.1 | -
OP4ENH: 2-oxopent-4-enoate hydratase | H2O + 2-Oxopent-4-enoate => 4-Hydroxy-2-oxopentanoate | cytosol | 4.2.1.80 | WP_068988381.1 | -
HOPNTAL: 4-hydroxy-2-oxopentanoate aldolase | 4-Hydroxy-2-oxopentanoate => Acetaldehyde + Pyruvate | cytosol | 4.1.3.39 | - | -
ALDD2x: Aldehyde dehydrogenase (acetaldehyde, NAD) | Acetaldehyde + H2O + Nicotinamide adenine dinucleotide => Acetate + 2 H+ + Nicotinamide adenine dinucleotide - reduced | cytosol | 1.2.1.5 | WP_068990784.1 or WP_068993436.1 | -
PMANM: Phosphomannomutase | D-Mannose 1-phosphate <=> D-Mannose 6-phosphate | cytosol | 5.4.2.8 | WP_068988910.1 | -
UDPG4E: UDPglucose 4-epimerase | UDPglucose <=> UDPgalactose | cytosol | 5.1.3.2 | WP_068990240.1 or WP_068991846.1 | -